Arginine and proline metabolism in Culturomica massiliensis DSM 103121
Subsystem of AGORA2 Culturomica massiliensis DSM 103121, a genome-scale metabolic model of Culturomica massiliensis DSM 103121, version 2.01. It holds 11 reactions and 16 genes.

1. Arginine deiminase, EC 3.5.3.6
   L-arginine + Water => L-citrulline + Ammonium  (cytosol)
   Genes: BN8908_RS08095
   MetaNetX MNXR81722

2. arginine decarboxylase, EC 4.1.1.19
   L-arginine + proton => agmatinium(2+) + Carbon dioxide  (cytosol)
   Genes: BN8908_RS15045
   MetaNetX MNXR778

3. agmatinase, EC 3.5.3.11
   agmatinium(2+) + Water => Putrescine + Urea  (cytosol)
   Genes: BN8908_RS15015
   MetaNetX MNXR558

4. urease, EC 3.5.1.5
   Water + 2 proton + Urea => Carbon dioxide + 2 Ammonium  (cytosol)
   Genes: (BN8908_RS17330 and BN8908_RS17335 and BN8908_RS17340) or (BN8908_RS17350 and BN8908_RS17345 and BN8908_RS17355 and BN8908_RS17360)
   MetaNetX MNXR84402

5. Carbamate kinase, EC 2.7.2.2
   ATP + Carbon dioxide + Ammonium <=> ADP + Carbamoyl phosphate + 2 proton  (cytosol)
   Genes: BN8908_RS08650
   MetaNetX MNXR81878

6. methylthioadenosine nucleosidase, EC 3.2.2.16
   5-Methylthioadenosine + Water => 5-Methylthio-D-ribose + Adenine  (cytosol)
   Genes: BN8908_RS06445 and BN8908_RS06445
   MetaNetX MNXR3638

7. 5-Methylthioribose-1-Phosphate Isomerase, EC 5.3.1.23
   5-Methylthio-5-deoxy-D-ribose 1-phosphate <=> 5-Methylthio-5-deoxy-D-ribulose 1-phosphate  (cytosol)
   Genes: BN8908_RS16605
   Rhea 19992; KEGG R04420; MetaNetX MNXR101759

8. ornithine cyclodeaminase, EC 4.3.1.12
   Ornithine => Ammonium + L-proline  (cytosol)
   Genes: BN8908_RS13540
   MetaNetX MNXR83536

9. L-ProlineNADP+ 5-oxidoreductase, EC 1.5.1.2
   Nicotinamide adenine dinucleotide phosphate + L-proline <=> 1-Pyrroline-5-carboxylate + 2 proton + Nicotinamide adenine dinucleotide phosphate - reduced  (cytosol)
   Genes: BN8908_RS09670
   MetaNetX MNXR7299

10. L-ProlineNAD+ 5-Oxidoreductase, EC 1.5.1.2, 1.5.99.8
   Nicotinamide adenine dinucleotide + L-proline => 1-Pyrroline-5-carboxylate + 2 proton + Nicotinamide adenine dinucleotide - reduced  (cytosol)
   Genes: BN8908_RS09670
   Rhea 14108; KEGG R01248; MetaNetX MNXR102303

11. ornithine transaminase, EC 2.6.1.13
   2-Oxoglutarate + Ornithine => L-Glutamate 5-semialdehyde + L-glutamate  (cytosol)
   Genes: BN8908_RS00220
   MetaNetX MNXR32050